Phosphatidylcholine biosynthesis in Enhydra lutris kenyoni

Class: Phospholipid metabolism. Proteins placed by automatic annotation (unreviewed entries).

Sub-pathway: phosphatidylcholine from phosphocholine
Step 1 of 2: choline-phosphate cytidylyltransferase (EC 2.7.7.15). Genes: LOC111150513 (A0A2Y9JW36), LOC111155080 (A0A2Y9KCH5)
  phosphocholine + CTP + H(+) = CDP-choline + diphosphate [RHEA:18997]

Not placed at a step:
Member: phosphatidylethanolamine N-methyltransferase (EC 2.1.1.17); phosphatidyl-N-methylethanolamine N-methyltransferase (EC 2.1.1.71). Genes: LOC111139247 (A0A2Y9IER7)
  a 1,2-diacyl-sn-glycero-3-phosphoethanolamine + S-adenosyl-L-methionine = a 1,2-diacyl-sn-glycero-3-phospho-N-methylethanolamine + S-adenosyl-L-homocysteine + H(+) [RHEA:11164]
  a 1,2-diacyl-sn-glycero-3-phospho-N-methylethanolamine + S-adenosyl-L-methionine = a 1,2-diacyl-sn-glycero-3-phospho-N,N-dimethylethanolamine + S-adenosyl-L-homocysteine + H(+) [RHEA:32735]
  a 1,2-diacyl-sn-glycero-3-phospho-N,N-dimethylethanolamine + S-adenosyl-L-methionine = a 1,2-diacyl-sn-glycero-3-phosphocholine + S-adenosyl-L-homocysteine + H(+) [RHEA:32739]
  1,2-di-(9Z,12Z-octadecadienoyl)-sn-glycero-3-phosphoethanolamine + S-adenosyl-L-methionine = 1,2-di-(9Z,12Z-octadecadienoyl)-sn-glycero-3-phospho-N-methylethanolamine + S-adenosyl-L-homocysteine + H(+) [RHEA:70739]
  1-hexadecanoyl-2-(4Z,7Z,10Z,13Z,16Z,19Z-docosahexaenoyl)-sn-glycero-3-phospho-N-methylethanolamine + S-adenosyl-L-methionine = 1-hexadecanoyl-2-(4Z,7Z,10Z,13Z,16Z,19Z-docosahexaenoyl)-sn-glycero-3-phospho-N,N-dimethylethanolamine + S-adenosyl-L-homocysteine + H(+) [RHEA:70767]
  1,2-di-(9Z,12Z,15Z-octadecatrienoyl)-sn-glycero-3-phosphoethanolamine + S-adenosyl-L-methionine = 1,2-di-(9Z,12Z,15Z-octadecatrienoyl)-sn-glycero-3-phospho-N-methylethanolamine + S-adenosyl-L-homocysteine + H(+) [RHEA:70751]
  1,2-di-(9Z-octadecenoyl)-sn-glycero-3-phospho-N,N-dimethylethanolamine + S-adenosyl-L-methionine = 1,2-di-(9Z-octadecenoyl)-sn-glycero-3-phosphocholine + S-adenosyl-L-homocysteine + H(+) [RHEA:70623]
  1-hexadecanoyl-2-(4Z,7Z,10Z,13Z,16Z,19Z-docosahexaenoyl)-sn-glycero-3-phospho-N,N-dimethylethanolamine + S-adenosyl-L-methionine = 1-hexadecanoyl-2-(4Z,7Z,10Z,13Z,16Z,19Z-docosahexaenoyl)-sn-glycero-3-phosphocholine + S-adenosyl-L-homocysteine + H(+) [RHEA:70771]
  1,2-di-(9Z,12Z-octadecadienoyl)-sn-glycero-3-phospho-N,N-dimethylethanolamine + S-adenosyl-L-methionine = 1,2-di-(9Z,12Z-octadecadienoyl)-sn-glycero-3-phosphocholine + S-adenosyl-L-homocysteine + H(+) [RHEA:70747]
  1,2-di-(9Z-octadecenoyl)-sn-glycero-3-phospho-N-methylethanolamine + S-adenosyl-L-methionine = 1,2-di-(9Z-octadecenoyl)-sn-glycero-3-phospho-N,N-dimethylethanolamine + S-adenosyl-L-homocysteine + H(+) [RHEA:46112]
  1,2-di-(9Z,12Z-octadecadienoyl)-sn-glycero-3-phospho-N-methylethanolamine + S-adenosyl-L-methionine = 1,2-di-(9Z,12Z-octadecadienoyl)-sn-glycero-3-phospho-N,N-dimethylethanolamine + S-adenosyl-L-homocysteine + H(+) [RHEA:70743]
  1,2-di-(9Z,12Z,15Z-octadecatrienoyl)-sn-glycero-3-phospho-N,N-dimethylethanolamine + S-adenosyl-L-methionine = 1,2-di-(9Z,12Z,15Z-octadecatrienoyl)-sn-glycero-3-phosphocholine + S-adenosyl-L-homocysteine + H(+) [RHEA:70759]
  1,2-di-(9Z-octadecenoyl)-sn-glycero-3-phosphoethanolamine + S-adenosyl-L-methionine = 1,2-di-(9Z-octadecenoyl)-sn-glycero-3-phospho-N-methylethanolamine + S-adenosyl-L-homocysteine + H(+) [RHEA:70619]
  1-hexadecanoyl-2-(4Z,7Z,10Z,13Z,16Z,19Z-docosahexaenoyl)-sn-glycero-3-phosphoethanolamine + S-adenosyl-L-methionine = 1-hexadecanoyl-2-(4Z,7Z,10Z,13Z,16Z,19Z-docosahexaenoyl)-sn-glycero-3-phospho-N-methylethanolamine + S-adenosyl-L-homocysteine + H(+) [RHEA:70763]
  1,2-di-(9Z,12Z,15Z-octadecatrienoyl)-sn-glycero-3-phospho-N-methylethanolamine + S-adenosyl-L-methionine = 1,2-di-(9Z,12Z,15Z-octadecatrienoyl)-sn-glycero-3-phospho-N,N-dimethylethanolamine + S-adenosyl-L-homocysteine + H(+) [RHEA:70755]
Member: phosphatidylethanolamine N-methyltransferase (EC 2.1.1.17); phosphatidyl-N-methylethanolamine N-methyltransferase (EC 2.1.1.71). Genes: LOC111139247 (A0A2Y9IEV8)
  a 1,2-diacyl-sn-glycero-3-phosphoethanolamine + S-adenosyl-L-methionine = a 1,2-diacyl-sn-glycero-3-phospho-N-methylethanolamine + S-adenosyl-L-homocysteine + H(+) [RHEA:11164]
  a 1,2-diacyl-sn-glycero-3-phospho-N,N-dimethylethanolamine + S-adenosyl-L-methionine = a 1,2-diacyl-sn-glycero-3-phosphocholine + S-adenosyl-L-homocysteine + H(+) [RHEA:32739]
  a 1,2-diacyl-sn-glycero-3-phospho-N-methylethanolamine + S-adenosyl-L-methionine = a 1,2-diacyl-sn-glycero-3-phospho-N,N-dimethylethanolamine + S-adenosyl-L-homocysteine + H(+) [RHEA:32735]
  1,2-di-(9Z,12Z,15Z-octadecatrienoyl)-sn-glycero-3-phospho-N-methylethanolamine + S-adenosyl-L-methionine = 1,2-di-(9Z,12Z,15Z-octadecatrienoyl)-sn-glycero-3-phospho-N,N-dimethylethanolamine + S-adenosyl-L-homocysteine + H(+) [RHEA:70755]
  1-hexadecanoyl-2-(4Z,7Z,10Z,13Z,16Z,19Z-docosahexaenoyl)-sn-glycero-3-phospho-N,N-dimethylethanolamine + S-adenosyl-L-methionine = 1-hexadecanoyl-2-(4Z,7Z,10Z,13Z,16Z,19Z-docosahexaenoyl)-sn-glycero-3-phosphocholine + S-adenosyl-L-homocysteine + H(+) [RHEA:70771]
  1,2-di-(9Z-octadecenoyl)-sn-glycero-3-phospho-N,N-dimethylethanolamine + S-adenosyl-L-methionine = 1,2-di-(9Z-octadecenoyl)-sn-glycero-3-phosphocholine + S-adenosyl-L-homocysteine + H(+) [RHEA:70623]
  1,2-di-(9Z-octadecenoyl)-sn-glycero-3-phospho-N-methylethanolamine + S-adenosyl-L-methionine = 1,2-di-(9Z-octadecenoyl)-sn-glycero-3-phospho-N,N-dimethylethanolamine + S-adenosyl-L-homocysteine + H(+) [RHEA:46112]
  1-hexadecanoyl-2-(4Z,7Z,10Z,13Z,16Z,19Z-docosahexaenoyl)-sn-glycero-3-phosphoethanolamine + S-adenosyl-L-methionine = 1-hexadecanoyl-2-(4Z,7Z,10Z,13Z,16Z,19Z-docosahexaenoyl)-sn-glycero-3-phospho-N-methylethanolamine + S-adenosyl-L-homocysteine + H(+) [RHEA:70763]
  1,2-di-(9Z,12Z,15Z-octadecatrienoyl)-sn-glycero-3-phosphoethanolamine + S-adenosyl-L-methionine = 1,2-di-(9Z,12Z,15Z-octadecatrienoyl)-sn-glycero-3-phospho-N-methylethanolamine + S-adenosyl-L-homocysteine + H(+) [RHEA:70751]
  1,2-di-(9Z,12Z-octadecadienoyl)-sn-glycero-3-phospho-N,N-dimethylethanolamine + S-adenosyl-L-methionine = 1,2-di-(9Z,12Z-octadecadienoyl)-sn-glycero-3-phosphocholine + S-adenosyl-L-homocysteine + H(+) [RHEA:70747]
  1-hexadecanoyl-2-(4Z,7Z,10Z,13Z,16Z,19Z-docosahexaenoyl)-sn-glycero-3-phospho-N-methylethanolamine + S-adenosyl-L-methionine = 1-hexadecanoyl-2-(4Z,7Z,10Z,13Z,16Z,19Z-docosahexaenoyl)-sn-glycero-3-phospho-N,N-dimethylethanolamine + S-adenosyl-L-homocysteine + H(+) [RHEA:70767]
  1,2-di-(9Z,12Z,15Z-octadecatrienoyl)-sn-glycero-3-phospho-N,N-dimethylethanolamine + S-adenosyl-L-methionine = 1,2-di-(9Z,12Z,15Z-octadecatrienoyl)-sn-glycero-3-phosphocholine + S-adenosyl-L-homocysteine + H(+) [RHEA:70759]
  1,2-di-(9Z-octadecenoyl)-sn-glycero-3-phosphoethanolamine + S-adenosyl-L-methionine = 1,2-di-(9Z-octadecenoyl)-sn-glycero-3-phospho-N-methylethanolamine + S-adenosyl-L-homocysteine + H(+) [RHEA:70619]
  1,2-di-(9Z,12Z-octadecadienoyl)-sn-glycero-3-phosphoethanolamine + S-adenosyl-L-methionine = 1,2-di-(9Z,12Z-octadecadienoyl)-sn-glycero-3-phospho-N-methylethanolamine + S-adenosyl-L-homocysteine + H(+) [RHEA:70739]
  1,2-di-(9Z,12Z-octadecadienoyl)-sn-glycero-3-phospho-N-methylethanolamine + S-adenosyl-L-methionine = 1,2-di-(9Z,12Z-octadecadienoyl)-sn-glycero-3-phospho-N,N-dimethylethanolamine + S-adenosyl-L-homocysteine + H(+) [RHEA:70743]
